Lipopolysaccharide biosynthesis in Eggerthella lenta AN51LG
Subsystem of AGORA2 Eggerthella lenta AN51LG, a genome-scale metabolic model of Eggerthella lenta AN51LG, version 2.01. It holds 3 reactions and 6 genes.

- D-Glycero-D-manno-heptose 1,7-bisphosphate + H2O -> D-Glycero-D-manno-heptose 1-phosphate + phosphate in the cytosol. D-glycero-D-manno-heptose 1,7-bisphosphate phosphatase (EC 3.1.3.82, 3.1.3.83), encoded by Eggerthella_lenta_AN51LG.CDS.1982_CDS or Eggerthella_lenta_AN51LG.CDS.1982.
- CTP + 3-Deoxy-D-manno-2-octulosonate -> CMP-3-deoxy-D-manno-octulosonate + Diphosphate in the cytosol. 3-deoxy-manno-octulosonate cytidylyltransferase (EC 2.7.7.38), encoded by Eggerthella_lenta_AN51LG.CDS.1465 or Eggerthella_lenta_AN51LG.CDS.1465_CDS.
- dTDP-4-dehydro-6-deoxy-L-mannose(2-) + H+ + NADPH <-> dTDP-L-rhamnose + NADP+ in the cytosol. dTDP-4-dehydrorhamnose reductase, reversible (EC 1.1.1.133), encoded by (Eggerthella_lenta_AN51LG.CDS.1186_CDS or Eggerthella_lenta_AN51LG.CDS.1186) or (Eggerthella_lenta_AN51LG.CDS.1186_CDS or Eggerthella_lenta_AN51LG.CDS.1186).

Genes: Eggerthella_lenta_AN51LG.CDS.1982_CDS, Eggerthella_lenta_AN51LG.CDS.1982, Eggerthella_lenta_AN51LG.CDS.1465, Eggerthella_lenta_AN51LG.CDS.1465_CDS, Eggerthella_lenta_AN51LG.CDS.1186_CDS, Eggerthella_lenta_AN51LG.CDS.1186